A KEGG organism pathway
Organism: Hymenobacter cellulosivorans (Prokaryotes > Bacteria > Bacteroidota > Hymenobacter)
The steps and any description are KEGG's general ones. This genome's genes are matched to them by orthology.
Only part of this genome's gene assignments is listed here.

Genes
ffs (MUN80_14940): signal recognition particle 4.5S RNA [K01983]
secA (MUN80_00690): preprotein translocase subunit SecA [K03070; EC 7.4.2.8]
secE (MUN80_01070): preprotein translocase subunit SecE [K03073]
secG (MUN80_19325): preprotein translocase subunit SecG [K03075]
secY (MUN80_00895): preprotein translocase subunit SecY [K03076]
lepB (MUN80_02800): signal peptidase I [K03100; EC 3.4.21.89]
lepB (MUN80_23655): signal peptidase I [K03100; EC 3.4.21.89]
MUN80_05135: lipoprotein signal peptidase [K03101; EC 3.4.23.36]
ffh (MUN80_15070): signal recognition particle protein [K03106; EC 3.6.5.4]
ftsY (MUN80_03430): fused signal recognition particle receptor [K03110]
tatC (MUN80_04880): sec-independent protein translocase protein TatC [K03118]
yajC (MUN80_05510): preprotein translocase subunit YajC [K03210]
yidC (MUN80_23575): YidC/Oxa1 family membrane protein insertase [K03217]
secDF (MUN80_00190): SecD/SecF fusion protein [K12257]

Name of this pathway: Protein export - Hymenobacter cellulosivorans
KEGG pathway hcf03060
Class: Genetic Information Processing > Folding, sorting and degradation

The protein export is the active transport of proteins from the cytoplasm to the exterior of the cell, or to the periplasmic compartment in Gram-negative bacteria. The sec dependent pathway is the general protein export system that transports newly synthesized proteins into or across the cell membrane. The translocation channel is formed from a conserved trimeric membrane protein complex, called the Sec61/SecY complex. The twin-arginine translocation (Tat) pathway is another protein transport system that transports folded proteins in bacteria, archaea, and chloroplasts. Many Tat systems comprise three functionally different membrane proteins, TatA, TatB, and TatC, but TatA and TatE seem to have overlapping functions, with TatA having by far the more important role.
